A KEGG organism pathway
Organism: Eggerthella lenta (Prokaryotes > Bacteria > Actinomycetota > Eggerthella)
Projected from a reference pathway through KEGG orthologs, so not all of it need apply to this organism.

Reaction sequence 1:
Step 1: Tetrahydrofolate <=> 5,10-Methylenetetrahydrofolate. 5,10-Methylenetetrahydrofolate + Glycine + H2O <=> Tetrahydrofolate + L-Serine (R00945, EC 2.1.2.1). Catalysed by glycine hydroxymethyltransferase: Elen_1035.
Step 2: 5,10-Methylenetetrahydrofolate <=> 5,10-Methenyltetrahydrofolate. 5,10-Methylenetetrahydrofolate + NADP+ <=> 5,10-Methenyltetrahydrofolate + NADPH (R01220, EC 1.5.1.5). Catalysed by methylenetetrahydrofolate dehydrogenase (NADP+) / methenyltetrahydrofolate cyclohydrolase: Elen_2861.
Step 3: 5,10-Methenyltetrahydrofolate <=> 10-Formyltetrahydrofolate. 5,10-Methenyltetrahydrofolate + H2O <=> 10-Formyltetrahydrofolate + H+ (R01655, EC 3.5.4.9). Catalysed by methylenetetrahydrofolate dehydrogenase (NADP+) / methenyltetrahydrofolate cyclohydrolase: Elen_2861; methenyltetrahydrofolate cyclohydrolase: Elen_2862.
Step 4: 10-Formyltetrahydrofolate <=> Tetrahydrofolate. Tetrahydrofolate + Formate + ATP <=> ADP + Orthophosphate + 10-Formyltetrahydrofolate (R00943, EC 6.3.4.3). Catalysed by formate--tetrahydrofolate ligase: Elen_2864.

Reaction sequence 2 (genes listed for only part of it):
Step 1: L-Methionine => S-Adenosyl-L-methionine. Orthophosphate + Diphosphate + S-Adenosyl-L-methionine <=> ATP + L-Methionine + H2O (R00177, EC 2.5.1.6). Catalysed by S-adenosylmethionine synthetase: Elen_1306.
Step 2: S-Adenosyl-L-methionine => S-Adenosyl-L-homocysteine. Reaction R04858. No gene is listed for this step.
Step 3: S-Adenosyl-L-homocysteine => L-Homocysteine. S-Adenosyl-L-homocysteine + H2O <=> Adenosine + L-Homocysteine (R00192, EC 3.13.2.1). Catalysed by adenosylhomocysteinase: Elen_1209.
Step 4: L-Serine + L-Homocysteine => L-Cystathionine. Reaction R01290. No gene is listed for this step.

Further reactions:
5-Methyltetrahydrofolate <=> Tetrahydrofolate. 5-Methyltetrahydrofolate + L-Homocysteine <=> Tetrahydrofolate + L-Methionine (R00946, EC 2.1.1.13). Catalysed by 5-methyltetrahydrofolate--homocysteine methyltransferase: Elen_2573.
5,10-Methylenetetrahydrofolate <=> Tetrahydrofolate. 5,10-Methylenetetrahydrofolate + dUMP + NADPH + H+ <=> Tetrahydrofolate + dTMP + NADP+ (R06613, EC 2.1.1.148). Catalysed by thymidylate synthase (FAD): Elen_1128.
Folinic acid => 5,10-Methenyltetrahydrofolate. ATP + Folinic acid + H+ <=> ADP + Orthophosphate + 5,10-Methenyltetrahydrofolate (R02301, EC 6.3.3.2). Catalysed by 5-formyltetrahydrofolate cyclo-ligase: Elen_0073.
5,10-Methenyltetrahydrofolate => Tetrahydrofolate. 5'-Phosphoribosylglycinamide + 5,10-Methenyltetrahydrofolate + H2O <=> 5'-Phosphoribosyl-N-formylglycinamide + Tetrahydrofolate (R04326, EC 2.1.2.2). Catalysed by phosphoribosylglycinamide formyltransferase 1: Elen_0726.
10-Formyltetrahydrofolate <=> Tetrahydrofolate. 10-Formyltetrahydrofolate + 5'-Phosphoribosylglycinamide <=> Tetrahydrofolate + 5'-Phosphoribosyl-N-formylglycinamide (R04325, EC 2.1.2.2). Catalysed by phosphoribosylglycinamide formyltransferase 1: Elen_0726.
10-Formyltetrahydrofolate <=> Tetrahydrofolate. 10-Formyltetrahydrofolate + 1-(5'-Phosphoribosyl)-5-amino-4-imidazolecarboxamide <=> Tetrahydrofolate + 1-(5'-Phosphoribosyl)-5-formamido-4-imidazolecarboxamide (R04560, EC 2.1.2.3). Catalysed by phosphoribosylaminoimidazolecarboxamide formyltransferase / IMP cyclohydrolase: Elen_0728.

The pathway described above: One carbon pool by folate - Eggerthella lenta
KEGG pathway ele00670
Class: Metabolism > Metabolism of cofactors and vitamins

Modules complete in this genome:
C1-unit interconversion, prokaryotes (M00140)
